Organism: Pelagibaculum spongiae. Proteins placed by automatic annotation (unreviewed entries).

Sub-pathway: sn-glycerol 3-phosphate from glycerol
Step 1 of 1: glycerol kinase (EC 2.7.1.30). Genes: glpK (DC094_21445, A0A2V1GNP7)
  glycerol + ATP = sn-glycerol 3-phosphate + ADP + H(+) [RHEA:21644]

Sub-pathway: glycerone phosphate from sn-glycerol 3-phosphate (anaerobic route)
Step 1 of 1: glycerol-3-phosphate dehydrogenase (EC 1.1.5.3). Genes: glpB (DC094_10115, A0A2V1GUG1), DC094_10120 (A0A2V1H1U0)
  a quinone + sn-glycerol 3-phosphate = dihydroxyacetone phosphate + a quinol [RHEA:18977]

Pathway: glycerol degradation via glycerol kinase pathway (polyol metabolism) in Pelagibaculum spongiae.
